GDP-alpha-D-mannose biosynthesis in Bursaphelenchus xylophilus

Class: Nucleotide-sugar biosynthesis. Proteins placed by automatic annotation (unreviewed entries).

Sub-pathway: alpha-D-mannose 1-phosphate from D-fructose 6-phosphate
Step 1 of 2: mannose-6-phosphate isomerase (EC 5.3.1.8). Genes: BXYJ_LOCUS11800 (A0A1I7RSE4), BXYJ_LOCUS14974 (A0A7I8X2E1)
  D-mannose 6-phosphate = D-fructose 6-phosphate [RHEA:12356]
Step 2 of 2: phosphomannomutase (EC 5.4.2.8). Genes: BXYJ_LOCUS9253 (A0A7I8WTM4)
  alpha-D-mannose 1-phosphate = D-mannose 6-phosphate [RHEA:11140]

Not placed at a step:
Other members. Genes: BXYJ_LOCUS9338 (A0A1I7S3F0)
